Menaquinone biosynthesis in Klugiella xanthotipulae

Class: Quinol/quinone metabolism. Proteins placed by automatic annotation (unreviewed entries).

Sub-pathway: menaquinol from 1,4-dihydroxy-2-naphthoate
Step 1 of 2: 1,4-dihydroxy-2-naphthoate polyprenyltransferase (EC 2.5.1.74). Genes: menA (FB466_1904, A0A543HZ57)
  an all-trans-polyprenyl diphosphate + 1,4-dihydroxy-2-naphthoate + H(+) = a 2-demethylmenaquinol + CO2 + diphosphate [RHEA:26478]
Step 2 of 2: demethylmenaquinone methyltransferase (EC 2.1.1.163). Genes: menG (FB466_1896, A0A543HZ49)
  a 2-demethylmenaquinol + S-adenosyl-L-methionine = a menaquinol + S-adenosyl-L-homocysteine + H(+) [RHEA:42640]

Not placed at a step:
Member: o-succinylbenzoate synthase (EC 4.2.1.113). Genes: menC (FB466_1915, A0A543HZ65)
  (1R,6R)-6-hydroxy-2-succinyl-cyclohexa-2,4-diene-1-carboxylate = 2-succinylbenzoate + H2O [RHEA:10196]
Member: 2-succinyl-5-enolpyruvyl-6-hydroxy-3-cyclohexene-1-carboxylic-acid synthase (EC 2.2.1.9). Genes: menD (FB466_1900, A0A543HZD5)
  isochorismate + 2-oxoglutarate + H(+) = 5-enolpyruvoyl-6-hydroxy-2-succinyl-cyclohex-3-ene-1-carboxylate + CO2 [RHEA:25593]
Member: 1,4-dihydroxy-2-naphthoyl-CoA synthase (EC 4.1.3.36). Genes: menB (FB466_1913, A0A543HZE3)
  2-succinylbenzoyl-CoA + H(+) = 1,4-dihydroxy-2-naphthoyl-CoA + H2O [RHEA:26562]
